L-methionine biosynthesis via de novo pathway in Cellulomonas cellasea DSM 20118

Class: Amino-acid biosynthesis. Proteins placed by automatic annotation (unreviewed entries).

Sub-pathway: L-homocysteine from O-succinyl-L-homoserine
Step 1 of 1. Genes: metZ (Q760_02980, A0A0A0B4X1)
  O-succinyl-L-homoserine + hydrogen sulfide = L-homocysteine + succinate [RHEA:27826]

Sub-pathway: L-homoserine from L-aspartate
Step 1 of 3: aspartate kinase (EC 2.7.2.4). Genes: Q760_06480 (A0A0A0B1L4)
  L-aspartate + ATP = 4-phospho-L-aspartate + ADP [RHEA:23776]
Step 2 of 3: aspartate-semialdehyde dehydrogenase (EC 1.2.1.11). Genes: asd (Q760_06475, A0A0A0B4H4)
  L-aspartate 4-semialdehyde + phosphate + NADP(+) = 4-phospho-L-aspartate + NADPH + H(+) [RHEA:24284]
Step 3 of 3: homoserine dehydrogenase (EC 1.1.1.3). Genes: Q760_07490 (A0A0A0B194)
  L-homoserine + NAD(+) = L-aspartate 4-semialdehyde + NADH + H(+) [RHEA:15757]
  L-homoserine + NADP(+) = L-aspartate 4-semialdehyde + NADPH + H(+) [RHEA:15761]

Sub-pathway: L-methionine from L-homocysteine (MetE route)
Step 1 of 1: 5-methyltetrahydropteroyltriglutamate--homocysteine S-methyltransferase (EC 2.1.1.14). Genes: metE (Q760_02375, A0A0A0B9H1)
  5-methyltetrahydropteroyltri-L-glutamate + L-homocysteine = tetrahydropteroyltri-L-glutamate + L-methionine [RHEA:21196]

Sub-pathway: O-acetyl-L-homoserine from L-homoserine
Step 1 of 1: homoserine O-acetyltransferase (EC 2.3.1.31). Genes: metXA (Q760_06030, A0A0A0B1V9)
  L-homoserine + acetyl-CoA = O-acetyl-L-homoserine + CoA [RHEA:13701]
